Oxidative phosphorylation in Deinococcus irradiatisoli

Class: Energy metabolism. Proteins placed by automatic annotation (unreviewed entries).

Member: cytochrome-c oxidase (EC 7.1.1.9). Genes: ctaD (DKM44_05610, A0A2Z3JGZ6)
  4 Fe(II)-[cytochrome c] + O2 + 8 H(+)(in) = 4 Fe(III)-[cytochrome c] + 2 H2O + 4 H(+)(out) [RHEA:11436]
